Manes.05G176800 targets
Manihot esculenta, PlantRegMap

Method: promoter scan with the factor's binding motif, no further support

Genes with the motif in their promoter (326):
Manes.01G128600, Manes.08G089100, Manes.15G058900, Manes.S105800, Manes.01G127300, Manes.01G163000, Manes.17G033500, Manes.14G143700, Manes.15G176900, Manes.03G157200, Manes.02G204800, Manes.01G051100, Manes.11G061000, Manes.16G125100, Manes.01G115900, Manes.05G203000, Manes.06G021000, Manes.03G167800, Manes.09G113200, Manes.09G107700, Manes.17G083500, Manes.02G074900, Manes.03G126200, Manes.12G091200, Manes.S108600,
Manes.01G216100, Manes.S034100, Manes.02G110500, Manes.18G042300, Manes.07G034300, Manes.03G013600, Manes.03G198200, Manes.11G146700, Manes.04G038700, Manes.08G054000, Manes.14G048400, Manes.02G017000, Manes.04G016500, Manes.17G057400, Manes.07G092100, Manes.05G011200, Manes.04G120600, Manes.09G044500, Manes.05G185700, Manes.10G054700, Manes.05G180400, Manes.02G054500, Manes.08G101900, Manes.15G016900, Manes.15G182000,
Manes.13G036100, Manes.14G172900, Manes.06G037100, Manes.18G105300, Manes.18G122000, Manes.02G203300, Manes.13G100100, Manes.10G053800, Manes.12G112200, Manes.01G005200, Manes.13G087800, Manes.11G080400, Manes.14G042900, Manes.11G146800, Manes.S048200, Manes.15G139100, Manes.10G103100, Manes.15G092500, Manes.15G121100, Manes.04G024600, Manes.11G131100, Manes.12G108400, Manes.01G164600, Manes.12G027500, Manes.12G120700,
Manes.05G043700, Manes.05G032500, Manes.05G031400, Manes.15G079200, Manes.04G150500, Manes.02G183800, Manes.06G079200, Manes.01G114400, Manes.07G012800, Manes.11G156700, Manes.01G125300, Manes.08G107700, Manes.15G023300, Manes.01G233900, Manes.14G043100, Manes.S058300, Manes.03G072200, Manes.15G060200, Manes.01G141000, Manes.02G123400, Manes.08G023700, Manes.03G047900, Manes.02G113400, Manes.09G095000, Manes.02G087400,
Manes.03G171200, Manes.08G042300, Manes.18G033700, Manes.S013800, Manes.02G011100, Manes.05G038800, Manes.01G112400, Manes.10G021500, Manes.18G008000, Manes.15G151200, Manes.S022700, Manes.15G119000, Manes.09G158100, Manes.06G142900, Manes.06G108800, Manes.03G092000, Manes.15G019300, Manes.06G061500, Manes.12G086000, Manes.08G127200, Manes.02G224400, Manes.14G158300, Manes.02G095000, Manes.10G065000, Manes.15G125900,
Manes.02G207400, Manes.12G133800, Manes.01G064700, Manes.05G011100, Manes.18G103800, Manes.S042800, Manes.10G082700, Manes.02G192700, Manes.04G049600, Manes.09G158500, Manes.10G112700, Manes.04G107800, Manes.14G046600, Manes.04G024100, Manes.14G166400, Manes.13G031100, Manes.18G125400, Manes.08G148900, Manes.12G136000, Manes.06G135100, Manes.05G164600, Manes.10G003000, Manes.14G072300, Manes.04G146900, Manes.12G049300,
Manes.11G008600, Manes.15G031600, Manes.17G071500, Manes.16G119000, Manes.02G071400, Manes.06G076500, Manes.14G027000, Manes.08G141800, Manes.16G020000, Manes.12G083900, Manes.11G004300, Manes.03G204200, Manes.01G141300, Manes.09G152000, Manes.13G058700, Manes.08G169700, Manes.14G167200, Manes.13G103200, Manes.06G156100, Manes.01G268000, Manes.02G175100, Manes.08G073000, Manes.01G039300, Manes.04G101500, Manes.01G199900,
Manes.04G066300, Manes.06G012300, Manes.15G001700, Manes.02G083700, Manes.15G143400, Manes.16G133100, Manes.01G080300, Manes.01G258900, Manes.13G026600, Manes.18G007300, Manes.08G017100, Manes.01G092300, Manes.06G082700, Manes.14G164900, Manes.05G028400, Manes.05G178800, Manes.17G032100, Manes.05G182000, Manes.03G189200, Manes.01G130700, Manes.09G032600, Manes.17G077000, Manes.05G025000, Manes.03G029200, Manes.02G221300,
Manes.14G151500, Manes.15G067200, Manes.18G140700, Manes.11G043700, Manes.02G077800, Manes.16G068500, Manes.05G098100, Manes.08G075600, Manes.01G233200, Manes.09G157400, Manes.09G057500, Manes.05G002100, Manes.07G006100, Manes.02G023100, Manes.14G068800, Manes.17G053900, Manes.06G041800, Manes.14G161200, Manes.09G025400, Manes.07G088800, Manes.05G043100, Manes.02G112300, Manes.02G141200, Manes.02G107000, Manes.02G210600,
Manes.08G114000, Manes.13G151000, Manes.03G054000, Manes.01G083700, Manes.S024200, Manes.05G070600, Manes.03G167100, Manes.01G113400, Manes.09G040500, Manes.15G139500, Manes.03G023500, Manes.11G118000, Manes.08G043500, Manes.05G093100, Manes.01G211900, Manes.03G002800, Manes.15G184400, Manes.04G049200, Manes.12G008100, Manes.01G043600, Manes.07G002000, Manes.11G113300, Manes.02G002100, Manes.03G081700, Manes.18G010900,
Manes.10G145400, Manes.06G146100, Manes.10G102400, Manes.14G050800, Manes.15G018500, Manes.07G108000, Manes.03G028400, Manes.15G012600, Manes.06G116200, Manes.10G119600, Manes.11G048900, Manes.17G021800, Manes.11G000600, Manes.08G085000, Manes.03G147000, Manes.14G023000, Manes.01G235400, Manes.02G139000, Manes.03G082800, Manes.14G022900, Manes.07G086200, Manes.12G088300, Manes.12G004300, Manes.14G093600, Manes.13G024700,
Manes.14G148500, Manes.01G171900, Manes.14G037400, Manes.05G114200, Manes.15G044400, Manes.02G083400, Manes.06G163900, Manes.13G150900, Manes.08G163000, Manes.08G136600, Manes.18G070500, Manes.16G133000, Manes.08G084300, Manes.13G050400, Manes.06G023700, Manes.04G165900, Manes.12G143600, Manes.01G073400, Manes.03G126300, Manes.07G046200, Manes.05G063700, Manes.15G075800, Manes.09G182700, Manes.15G016600, Manes.04G046900,
Manes.17G090000, Manes.07G095300, Manes.15G133600, Manes.16G059200, Manes.14G043000, Manes.05G203600, Manes.01G215800, Manes.05G119900, Manes.03G057900, Manes.14G061400, Manes.03G149300, Manes.11G116000, Manes.15G150600, Manes.06G133900, Manes.05G168400, Manes.10G023800, Manes.06G010700, Manes.13G079000, Manes.11G021800, Manes.05G027700, Manes.14G088800, Manes.01G027800, Manes.09G166900, Manes.02G154400, Manes.01G068400,
Manes.04G039600
